# Phytohormone action > gibberellin > modification and degradation > SAM-dependent carboxyl methyltransferase (GAMT)

Organism: Marchantia polymorpha
Source: MapMan bin assignment (MapMan store resource 538)

Genes assigned to this bin (2):
- mapoly0125s0011
- mapoly0038s0025

Identifier: 11.6.3.2
Parent bin: Phytohormone action > gibberellin > modification and degradation
